A KEGG organism pathway
Organism: Vagococcus coleopterorum (Prokaryotes > Bacteria > Bacilli > Vagococcus)
Derived from the reference map by orthology, which does not show that the pathway is active here.

[Reaction sequence 1 (genes listed for only part of it)]
1) L-Methionine => S-Adenosyl-L-methionine. Orthophosphate + Diphosphate + S-Adenosyl-L-methionine <=> ATP + L-Methionine + H2O (R00177, EC 2.5.1.6). Catalysed by S-adenosylmethionine synthetase: G7081_02730.
2) S-Adenosyl-L-methionine => S-Adenosyl-L-homocysteine. S-Adenosyl-L-methionine + DNA cytosine <=> S-Adenosyl-L-homocysteine + 5-Methylcytosine in DNA (R04858, EC 2.1.1.37). Catalysed by DNA (cytosine-5)-methyltransferase 1: dcm (G7081_00470).
3) S-Adenosyl-L-homocysteine => L-Homocysteine. Reaction R00192. No gene is listed for this step.
4) L-Serine + L-Homocysteine => L-Cystathionine. Reaction R01290. No gene is listed for this step.

[Further reactions]
- 5'-Methylthioadenosine => 5-Methylthio-D-ribose. 5'-Methylthioadenosine + H2O <=> Adenine + 5-Methylthio-D-ribose (R01401, EC 3.2.2.9). Catalysed by adenosylhomocysteine nucleosidase: G7081_03325.
- L-Cystathionine => L-Homocysteine. L-Cystathionine + H2O <=> L-Homocysteine + Ammonia + Pyruvate (R01286, EC 4.4.1.13). Catalysed by cysteine-S-conjugate beta-lyase: G7081_03285; cysteine-S-conjugate beta-lyase: G7081_03475.
- S-Adenosyl-L-homocysteine => S-Ribosyl-L-homocysteine. S-Adenosyl-L-homocysteine + H2O <=> S-Ribosyl-L-homocysteine + Adenine (R00194, EC 3.2.2.9). Catalysed by adenosylhomocysteine nucleosidase: G7081_03325.
- (S)-2-Aminobutanoate => gamma-L-Glutamyl-L-2-aminobutyrate. ATP + L-Glutamate + (S)-2-Aminobutanoate <=> ADP + Orthophosphate + gamma-L-Glutamyl-L-2-aminobutyrate (R10993, EC 6.3.2.2). Catalysed by glutamate---cysteine ligase: gshAB (G7081_03310).
- L-Cysteine <=> Pyruvate. L-Cysteine + H2O <=> Hydrogen sulfide + Pyruvate + Ammonia (R00782, EC 4.4.1.13). Catalysed by cysteine-S-conjugate beta-lyase: G7081_03285; cysteine-S-conjugate beta-lyase: G7081_03475.
- Mercaptopyruvate => 3-Mercaptolactate. 3-Mercaptolactate + NAD+ <=> Mercaptopyruvate + NADH + H+ (R03104, EC 1.1.1.27). Catalysed by L-lactate dehydrogenase: G7081_01590.
- L-Cystine => Thiocysteine. L-Cystine + H2O <=> Pyruvate + Ammonia + Thiocysteine (R02408, EC 4.4.1.13). Catalysed by cysteine-S-conjugate beta-lyase: G7081_03285; cysteine-S-conjugate beta-lyase: G7081_03475.
- L-Serine => Dehydroalanine. L-Serine <=> Dehydroalanine + H2O (R00590, EC 4.3.1.17). Catalysed by L-serine dehydratase: sdaAA (G7081_02815), sdaAB (G7081_02820).

[Compounds on the reference map, across all species]
S-Adenosyl-L-methionine; S-Adenosyl-L-homocysteine; Pyruvate; L-Alanine; L-Aspartate; Glutathione; Sulfate; L-Serine; L-Methionine; Sulfite; L-Cysteine; 2-Oxobutanoate; L-Homocysteine; 5'-Methylthioadenosine; 3-Phospho-D-glycerate; L-Homoserine; Hydrogen sulfide; Methanethiol; L-Aspartate 4-semialdehyde; L-Cystine; L-Cysteate; 3-Sulfino-L-alanine; D-Cysteine; Mercaptopyruvate; O-Acetyl-L-serine; O-Phospho-L-serine; O-Acetyl-L-homoserine; O-Succinyl-L-homoserine; S-Adenosylmethioninamine; 4-Methylthio-2-oxobutanoic acid; 1-Aminocyclopropane-1-carboxylate; L-Homocystine; Thiocysteine; Dehydroalanine; L-Cystathionine; (S)-2-Aminobutanoate; L-Methionine S-oxide; 4-Phospho-L-aspartate; 5-Methylthio-D-ribose; N-Formylmethionine; 3-Phosphonooxypyruvate; S-Inosyl-L-homocysteine; S-Ribosyl-L-homocysteine; S-Methyl-5-thio-D-ribose 1-phosphate; S-Methyl-5-thio-D-ribulose 1-phosphate; Nicotianamine; Aminoacyl-L-methionine; S-Glutathionyl-L-cysteine; 3-Sulfinylpyruvate; 3-Sulfopyruvate; 3-Mercaptolactate; S-Sulfo-L-cysteine; Ethylene; 3-(Methylthio)propanoate; Sulfur dioxide; 1-Deoxy-D-xylulose 5-phosphate; HSO3-; (S)-3-Sulfolactate; (2R)-3-Sulfolactate; 1,2-Dihydroxy-5-(methylthio)pent-1-en-3-one; 2,3-Diketo-5-methylthiopentyl-1-phosphate; 2-Hydroxy-3-keto-5-methylthiopentenyl-1-phosphate; N-Acyl-L-homoserine lactone; 5'-S-Methyl-5'-thioinosine; gamma-L-Glutamyl-L-2-aminobutyrate; Ophthalmate; S-Methyl-1-thio-D-xylulose 5-phosphate

The pathway described above: Cysteine and methionine metabolism - Vagococcus coleopterorum
KEGG pathway vah00270
Class: Metabolism > Amino acid metabolism

Cysteine and methionine are sulfur-containing amino acids. Cysteine is synthesized from serine through different pathways in different organism groups. In bacteria and plants, cysteine is converted from serine (via acetylserine) by transfer of hydrogen sulfide. In animals, methionine-derived homocysteine is used as sulfur source and its condensation product with serine (cystathionine) is converted to cysteine. Cysteine is metabolized to pyruvate in multiple routes. Methionine is an essential amino acid, which animals cannot synthesize. In bacteria and plants, methionine is synthesized from aspartate. S-Adenosylmethionine (SAM), synthesized from methionine and ATP, is a methyl group donor in many important transfer reactions including DNA methylation for regulation of gene expression. SAM may also be used to regenerate methionine in the methionine salvage pathway.

[Related pathways]
- Glycolysis / Gluconeogenesis; Alanine, aspartate and glutamate metabolism; Glycine, serine and threonine metabolism; Taurine and hypotaurine metabolism; Glutathione metabolism; Pyruvate metabolism; Propanoate metabolism; Pantothenate and CoA biosynthesis; Terpenoid backbone biosynthesis; Sulfur metabolism
